Organism: Streptomyces dangxiongensis. Proteins placed by automatic annotation (unreviewed entries).

Sub-pathway: L-ectoine from L-aspartate 4-semialdehyde
Step 1 of 3: diaminobutyrate--2-oxoglutarate transaminase (EC 2.6.1.76). Genes: ectB (D9753_27425, A0A3G2JI14)
  L-2,4-diaminobutanoate + 2-oxoglutarate = L-aspartate 4-semialdehyde + L-glutamate [RHEA:11160]
Step 2 of 3: diaminobutyrate acetyltransferase (EC 2.3.1.178). Genes: ectA (D9753_27430, A0A3G2JI63)
  L-2,4-diaminobutanoate + acetyl-CoA = (2S)-4-acetamido-2-aminobutanoate + CoA + H(+) [RHEA:16901]
Step 3 of 3: ectoine synthase (EC 4.2.1.108). Genes: D9753_34400 (A0A3G2JLC0), ectC (D9753_27420, A0A3G2JNT2)
  (2S)-4-acetamido-2-aminobutanoate = L-ectoine + H2O [RHEA:17281]

Pathway: ectoine biosynthesis (amine and polyamine biosynthesis) in Streptomyces dangxiongensis.
